Organism: Pedobacter soli. Proteins placed by automatic annotation (unreviewed entries).

Sub-pathway: (S)-tetrahydrodipicolinate from L-aspartate
Step 1 of 4: aspartate kinase (EC 2.7.2.4). Genes: SAMN04488024_101306 (A0A1G6J0Q7), SAMN04488024_108159 (A0A1G6Y7C0)
  L-aspartate + ATP = 4-phospho-L-aspartate + ADP [RHEA:23776]
Step 1 of 4: aspartate kinase (EC 2.7.2.4); homoserine dehydrogenase (EC 1.1.1.3). Genes: SAMN04488024_105176 (A0A1G6TZ39)
  L-aspartate + ATP = 4-phospho-L-aspartate + ADP [RHEA:23776]
  L-homoserine + NAD(+) = L-aspartate 4-semialdehyde + NADH + H(+) [RHEA:15757]
  L-homoserine + NADP(+) = L-aspartate 4-semialdehyde + NADPH + H(+) [RHEA:15761]
Step 2 of 4: aspartate-semialdehyde dehydrogenase (EC 1.2.1.11). Genes: asd (SAMN04488024_11127, A0A1G6ZSW1)
  L-aspartate 4-semialdehyde + phosphate + NADP(+) = 4-phospho-L-aspartate + NADPH + H(+) [RHEA:24284]
Step 3 of 4: 4-hydroxy-tetrahydrodipicolinate synthase (EC 4.3.3.7). Genes: dapA (SAMN04488024_107257, A0A1G6X8B3)
  L-aspartate 4-semialdehyde + pyruvate = (2S,4S)-4-hydroxy-2,3,4,5-tetrahydrodipicolinate + H2O + H(+) [RHEA:34171]
Step 4 of 4: 4-hydroxy-tetrahydrodipicolinate reductase (EC 1.17.1.8). Genes: dapB (SAMN04488024_102690, A0A1G6NK30)
  (S)-2,3,4,5-tetrahydrodipicolinate + NADP(+) + H2O = (2S,4S)-4-hydroxy-2,3,4,5-tetrahydrodipicolinate + NADPH + H(+) [RHEA:35331]
  (S)-2,3,4,5-tetrahydrodipicolinate + NAD(+) + H2O = (2S,4S)-4-hydroxy-2,3,4,5-tetrahydrodipicolinate + NADH + H(+) [RHEA:35323]

Sub-pathway: DL-2,6-diaminopimelate from LL-2,6-diaminopimelate
Step 1 of 1: diaminopimelate epimerase (EC 5.1.1.7). Genes: dapF (SAMN04488024_105269, A0A1G6U8M6)
  (2S,6S)-2,6-diaminopimelate = meso-2,6-diaminopimelate [RHEA:15393]

Sub-pathway: L-lysine from DL-2,6-diaminopimelate
Step 1 of 1: diaminopimelate decarboxylase (EC 4.1.1.20). Genes: lysA (SAMN04488024_101305, A0A1G6J2K9)
  meso-2,6-diaminopimelate + H(+) = L-lysine + CO2 [RHEA:15101]

Pathway: L-lysine biosynthesis via DAP pathway (amino-acid biosynthesis) in Pedobacter soli.
